7,8-dihydroneopterin triphosphate biosynthesis in Notoacmeibacter ruber

Class: Cofactor biosynthesis. Proteins placed by automatic annotation (unreviewed entries).

Sub-pathway: 7,8-dihydroneopterin triphosphate from GTP
Step 1 of 1: GTP cyclohydrolase I (EC 3.5.4.16). Genes: folE (D8780_06970, A0A3L7JB69)
  GTP + H2O = 7,8-dihydroneopterin 3'-triphosphate + formate + H(+) [RHEA:17473]
